A KEGG organism pathway
Organism: Phreatobacter stygius (Prokaryotes > Bacteria > Alphaproteobacteria > Phreatobacter)
Derived from the reference map by orthology, which does not show that the pathway is active here.

## Reaction sequence 1
Step 1: Phosphoenolpyruvate + CO2 => Oxaloacetate. Orthophosphate + Oxaloacetate <=> H2O + Phosphoenolpyruvate + CO2 (R00345, EC 4.1.1.31). Catalysed by phosphoenolpyruvate carboxylase: E8M01_26280.
Step 2: Oxaloacetate => (S)-Malate. (S)-Malate + NAD+ <=> Oxaloacetate + NADH + H+ (R00342, EC 1.1.1.37). Catalysed by malate dehydrogenase: mdh (E8M01_19060).

## Reaction sequence 2
Step 1: (S)-Malate <=> Pyruvate + CO2. (S)-Malate + NADP+ <=> Pyruvate + CO2 + NADPH + H+ (R00216, EC 1.1.1.40). Catalysed by malate dehydrogenase (oxaloacetate-decarboxylating)(NADP+): E8M01_09005, E8M01_29935.
Step 2: Pyruvate => Phosphoenolpyruvate. ATP + Pyruvate + Orthophosphate <=> AMP + Phosphoenolpyruvate + Diphosphate (R00206, EC 2.7.9.1). Catalysed by pyruvate, orthophosphate dikinase: E8M01_12580.

## Reaction sequence 3 (genes listed for only part of it)
Step 1: CO2 + D-Ribulose 1,5-bisphosphate => 3-Phospho-D-glycerate. Reaction R00024. No gene is listed for this step.
Step 2: 3-Phospho-D-glycerate => 3-Phospho-D-glyceroyl phosphate. ATP + 3-Phospho-D-glycerate <=> ADP + 3-Phospho-D-glyceroyl phosphate (R01512, EC 2.7.2.3). Catalysed by phosphoglycerate kinase: E8M01_22025.
Step 3: 3-Phospho-D-glyceroyl phosphate => D-Glyceraldehyde 3-phosphate. D-Glyceraldehyde 3-phosphate + Orthophosphate + NAD+ <=> 3-Phospho-D-glyceroyl phosphate + NADH + H+ (R01061, EC 1.2.1.12). Catalysed by glyceraldehyde 3-phosphate dehydrogenase (phosphorylating): gap (E8M01_22020).
Step 4: D-Glyceraldehyde 3-phosphate <=> Glycerone phosphate (R01015, EC 5.3.1.1). Catalysed by triosephosphate isomerase (TIM): E8M01_32885.
Step 5: D-Glyceraldehyde 3-phosphate + Glycerone phosphate => D-Fructose 1,6-bisphosphate. D-Fructose 1,6-bisphosphate <=> Glycerone phosphate + D-Glyceraldehyde 3-phosphate (R01068, EC 4.1.2.13). Catalysed by fructose-bisphosphate aldolase, class II: E8M01_22030.
Step 6: D-Fructose 1,6-bisphosphate => D-Fructose 6-phosphate. D-Fructose 1,6-bisphosphate + H2O <=> D-Fructose 6-phosphate + Orthophosphate (R00762, EC 3.1.3.11). Catalysed by fructose-1,6-bisphosphatase II / sedoheptulose-1,7-bisphosphatase: glpX (E8M01_32580).
Step 7: D-Fructose 6-phosphate + D-Glyceraldehyde 3-phosphate <=> D-Erythrose 4-phosphate + D-Xylulose 5-phosphate (R01067, EC 2.2.1.1). Catalysed by transketolase: E8M01_02370, E8M01_02375, E8M01_08715, E8M01_08720, tkt (E8M01_22015).
Step 8: D-Erythrose 4-phosphate + Glycerone phosphate => Sedoheptulose 1,7-bisphosphate. Sedoheptulose 1,7-bisphosphate <=> Glycerone phosphate + D-Erythrose 4-phosphate (R01829, EC 4.1.2.13). Catalysed by fructose-bisphosphate aldolase, class II: E8M01_22030.
Step 9: From the product of step 7: D-Erythrose 4-phosphate + D-Fructose 6-phosphate => Sedoheptulose 7-phosphate + D-Glyceraldehyde 3-phosphate. Sedoheptulose 7-phosphate + D-Glyceraldehyde 3-phosphate <=> D-Erythrose 4-phosphate + D-Fructose 6-phosphate (R08575, EC 2.2.1.2). Catalysed by transaldolase: E8M01_02105.
Step 10: From the product of step 8: Sedoheptulose 1,7-bisphosphate => Sedoheptulose 7-phosphate. Sedoheptulose 1,7-bisphosphate + H2O <=> Sedoheptulose 7-phosphate + Orthophosphate (R01845, EC 3.1.3.11, 3.1.3.37). Catalysed by fructose-1,6-bisphosphatase II / sedoheptulose-1,7-bisphosphatase: glpX.
Step 11: Sedoheptulose 7-phosphate + D-Glyceraldehyde 3-phosphate <=> D-Ribose 5-phosphate + D-Xylulose 5-phosphate (R01641, EC 2.2.1.1). Catalysed by transketolase: E8M01_02370, E8M01_02375, E8M01_08715, E8M01_08720, tkt.
Step 12: D-Ribose 5-phosphate <=> D-Ribulose 5-phosphate (R01056, EC 5.3.1.6). Catalysed by ribose 5-phosphate isomerase A: rpiA (E8M01_15615).
Step 13: From the product of step 11: D-Xylulose 5-phosphate => D-Ribulose 5-phosphate. D-Ribulose 5-phosphate <=> D-Xylulose 5-phosphate (R01529, EC 5.1.3.1). Catalysed by ribulose-phosphate 3-epimerase: E8M01_00600.
Step 14: D-Ribulose 5-phosphate => D-Ribulose 1,5-bisphosphate. Reaction R01523. No gene is listed for this step.

## Further reactions
* Oxaloacetate => Phosphoenolpyruvate. ATP + Oxaloacetate <=> ADP + Phosphoenolpyruvate + CO2 (R00341, EC 4.1.1.49). Catalysed by phosphoenolpyruvate carboxykinase (ATP): E8M01_09725.

This pathway is Carbon fixation in photosynthetic organisms - Phreatobacter stygius.
KEGG pathway pstg00710
Class: Metabolism > Energy metabolism

## Modules complete in this genome
* CAM (Crassulacean acid metabolism), dark (M00168)
* CAM (Crassulacean acid metabolism), light (M00169)
